Galactose metabolism in Lentilactobacillus sunkii DSM 19904

Class: Carbohydrate metabolism. Proteins placed by automatic annotation (unreviewed entries).

Member: galactokinase (EC 2.7.1.6). Genes: galK (FD17_GL000317, A0A0R1L2V3)
  alpha-D-galactose + ATP = alpha-D-galactose 1-phosphate + ADP + H(+) [RHEA:13553]
Member: UDP-glucose--hexose-1-phosphate uridylyltransferase (EC 2.7.7.12). Genes: galT (FD17_GL000315, A0A0R1LC16)
  alpha-D-galactose 1-phosphate + UDP-alpha-D-glucose = alpha-D-glucose 1-phosphate + UDP-alpha-D-galactose [RHEA:13989]
Member: UDP-glucose 4-epimerase (EC 5.1.3.2). Genes: FD17_GL000316 (A0A0R1L2R9)
  UDP-alpha-D-glucose = UDP-alpha-D-galactose [RHEA:22168]
